# Methane metabolism - Alysiella filiformis
KEGG pathway aff00680
Organism: Alysiella filiformis (Prokaryotes > Bacteria > Betaproteobacteria > Alysiella)
Genes are placed on KEGG's reference pathway by orthology. The organism may not use every step.
Class: Metabolism > Energy metabolism

Serine biosynthesis, glycerate-3P => serine (module M00020, partly present):
Step 1: 3-Phospho-D-glycerate => 3-Phosphonooxypyruvate. Reaction R01513. No gene is listed for this step.
Step 2: 3-Phosphonooxypyruvate => O-Phospho-L-serine. O-Phospho-L-serine + 2-Oxoglutarate <=> 3-Phosphonooxypyruvate + L-Glutamate (R04173, EC 2.6.1.52). Catalysed by phosphoserine aminotransferase: serC (H3L97_04255).
Step 3: O-Phospho-L-serine => L-Serine. O-Phospho-L-serine + H2O <=> L-Serine + Orthophosphate (R00582, EC 3.1.3.3). Catalysed by phosphoserine phosphatase: serB (H3L97_06565).

Formaldehyde assimilation, xylulose monophosphate pathway (module M00344, partly present):
Step 1: Formaldehyde => Glycerone. Reaction R01440. No gene is listed for this step.
Step 2: Glycerone => Glycerone phosphate. Reaction R01011. No gene is listed for this step.
Step 3: Glycerone phosphate <=> D-Fructose 1,6-bisphosphate. D-Fructose 1,6-bisphosphate <=> Glycerone phosphate + D-Glyceraldehyde 3-phosphate (R01068, EC 4.1.2.13). Catalysed by fructose-bisphosphate aldolase, class II: H3L97_05445.
Step 4: D-Fructose 1,6-bisphosphate => D-Fructose 6-phosphate. D-Fructose 1,6-bisphosphate + H2O <=> D-Fructose 6-phosphate + Orthophosphate (R00762, EC 3.1.3.11). Catalysed by fructose-1,6-bisphosphatase I: H3L97_10175.

Further reactions:
  Glycine => L-Serine. 5,10-Methylenetetrahydrofolate + Glycine + H2O <=> Tetrahydrofolate + L-Serine (R00945, EC 2.1.2.1). Catalysed by glycine hydroxymethyltransferase: H3L97_01795.
  Hydroxypyruvate => D-Glycerate. D-Glycerate + NAD+ <=> Hydroxypyruvate + NADH + H+ (R01388, EC 1.1.1.29). Catalysed by glycerate dehydrogenase: H3L97_04015.
  2-Phospho-D-glycerate <=> Phosphoenolpyruvate. 2-Phospho-D-glycerate <=> Phosphoenolpyruvate + H2O (R00658, EC 4.2.1.11). Catalysed by enolase 1/2/3: eno (H3L97_07530).
  Phosphoenolpyruvate => Oxaloacetate. Orthophosphate + Oxaloacetate <=> H2O + Phosphoenolpyruvate + CO2 (R00345, EC 4.1.1.31). Catalysed by phosphoenolpyruvate carboxylase: ppc (H3L97_10080).
  Acetate <=> Acetyl phosphate. ATP + Acetate <=> ADP + Acetyl phosphate (R00315, EC 2.7.2.1). Catalysed by acetate kinase: H3L97_08245.
  Acetyl phosphate <=> Acetyl-CoA. Acetyl-CoA + Orthophosphate <=> CoA + Acetyl phosphate (R00230, EC 2.3.1.8). Catalysed by phosphate acetyltransferase: pta (H3L97_09075).
  L-Serine => 5,10-Methylenetetrahydromethanopterin. L-Serine + 5,6,7,8-Tetrahydromethanopterin <=> 5,10-Methylenetetrahydromethanopterin + Glycine + H2O (R09099, EC 2.1.2.1). Catalysed by glycine hydroxymethyltransferase: H3L97_01795.
  2-Phospho-D-glycerate <=> 3-Phospho-D-glycerate (R01518, EC 5.4.2.11). Catalysed by 2,3-bisphosphoglycerate-dependent phosphoglycerate mutase: H3L97_01180, H3L97_05800.
  Pyruvate => Phosphoenolpyruvate. ATP + Pyruvate + H2O <=> AMP + Phosphoenolpyruvate + Orthophosphate (R00199, EC 2.7.9.2). Catalysed by pyruvate, water dikinase: ppsA (H3L97_06170).
